Pathway: Phosphonate and phosphinate metabolism - Hoskinsella hominis
KEGG pathway ehn00440
Organism: Hoskinsella hominis (Prokaryotes > Bacteria > other Bacillota > Hoskinsella)
Genes are placed on KEGG's reference pathway by orthology. The organism may not use every step.
Class: Metabolism > Metabolism of other amino acids

## Reactions
* Phosphonoacetaldehyde => Acetaldehyde. Phosphonoacetaldehyde + H2O <=> Acetaldehyde + Orthophosphate (R00747, EC 3.11.1.1). Catalysed by phosphonoacetaldehyde hydrolase: H9Q80_18765.
* 2-Aminoethylphosphonate => Phosphonoacetaldehyde. 2-Aminoethylphosphonate + Pyruvate <=> Phosphonoacetaldehyde + L-Alanine (R04152, EC 2.6.1.37). Catalysed by 2-aminoethylphosphonate-pyruvate transaminase: phnW (H9Q80_18770).
